LPS lipid A biosynthesis in Oceanidesulfovibrio indonesiensis

Class: Bacterial outer membrane biogenesis. Proteins placed by automatic annotation (unreviewed entries).

Member: glucosamine-1-phosphate N-acetyltransferase (EC 2.3.1.157); UDP-N-acetylglucosamine diphosphorylase (EC 2.7.7.23). Genes: glmU (DPQ33_08040, A0A7M3MGF2)
  alpha-D-glucosamine 1-phosphate + acetyl-CoA = N-acetyl-alpha-D-glucosamine 1-phosphate + CoA + H(+) [RHEA:13725]
  N-acetyl-alpha-D-glucosamine 1-phosphate + UTP + H(+) = UDP-N-acetyl-alpha-D-glucosamine + diphosphate [RHEA:13509]
